Pathway: Galactose metabolism - Lactobacillus iners
KEGG pathway lid00052
Organism: Lactobacillus iners (Prokaryotes > Bacteria > Bacilli > Lactobacillus)
Genes are placed on KEGG's reference pathway by orthology. The organism may not use every step.
Class: Metabolism > Carbohydrate metabolism

Reactions
UDP-alpha-D-galactose <=> UDP-glucose. UDP-glucose <=> UDP-alpha-D-galactose (R00291, EC 5.1.3.2). Catalysed by UDP-glucose 4-epimerase: galE (GYK47_03625).
D-Tagatose 6-phosphate <=> D-Tagatose 1,6-bisphosphate. D-Tagatose 6-phosphate + ATP <=> D-Tagatose 1,6-bisphosphate + ADP (R03236, EC 2.7.1.11). Catalysed by 6-phosphofructokinase 1: pfkA (GYK47_02250).
D-Tagatose 6-phosphate <=> D-Tagatose 1,6-bisphosphate. CTP + D-Tagatose 6-phosphate <=> CDP + D-Tagatose 1,6-bisphosphate (R03237, EC 2.7.1.11). Catalysed by 6-phosphofructokinase 1: pfkA.
D-Tagatose 6-phosphate <=> D-Tagatose 1,6-bisphosphate. UTP + D-Tagatose 6-phosphate <=> UDP + D-Tagatose 1,6-bisphosphate (R03238, EC 2.7.1.11). Catalysed by 6-phosphofructokinase 1: pfkA.
D-Tagatose 6-phosphate <=> D-Tagatose 1,6-bisphosphate. ITP + D-Tagatose 6-phosphate <=> IDP + D-Tagatose 1,6-bisphosphate (R03239, EC 2.7.1.11). Catalysed by 6-phosphofructokinase 1: pfkA.
Sucrose => D-Glucose + D-Fructose. Sucrose + H2O <=> D-Fructose + D-Glucose (R00801, EC 3.2.1.20). Catalysed by alpha-glucosidase: GYK47_04330, GYK47_05070.
D-Glucose 1-phosphate <=> UDP-glucose. UTP + D-Glucose 1-phosphate <=> Diphosphate + UDP-glucose (R00289, EC 2.7.7.9). Catalysed by UTP--glucose-1-phosphate uridylyltransferase: galU (GYK47_01370).
D-Glucose 1-phosphate <=> alpha-D-Glucose 6-phosphate (R00959, EC 5.4.2.2). Catalysed by phosphoglucomutase: GYK47_00225.
